Organism: Quercus lobata

Inferred computationally, by protein orthology, from the curated rice pathway; names of forms and residue numbers follow that pathway's proteins.

Steps (the source gives no order; links and order are inferred where one step's product is used by another), forming a cycle whose starting point here is arbitrary:

Step 1: Fructose-bisphosphatase
Equation: D-Fructose 1,6-bisphosphate + H2O -> Fru(6)P + Pi
Location: plastid stroma
Catalysed by: fructose-1,6-bisphosphatase, fructose 1,6-bisphosphate 1-phosphatase activity (EC 3.1.3.11)
Where:
  D-Fructose 1,6-bisphosphate = beta-D-fructofuranose 1,6-bisphosphate(4-)
  Fru(6)P = D-fructofuranose 6-phosphate(2-)
  fructose-1,6-bisphosphatase = any of LOC115952862, LOC115968968
Follows, from another pathway: Fructose 1,6-bisphosphate <=> dihydroxyacetone phosphate + glyceraldehyde 3-phosphate [cytosol]
Leads to: step 2

Step 2: Transketolase
Equation: Fru(6)P + D-glyceraldehyde-3-phosphate -> D-xylulose-5-phosphate + D-erythrose-4-phosphate
Location: plastid stroma
Catalysed by: LOC115955210, transketolase activity (EC 2.2.1.1)
Where:
  D-glyceraldehyde-3-phosphate = glyceraldehyde 3-phosphate
Leads to: step 3

Step 3: ribulose phosphate 3-epimerase
Equation: D-xylulose-5-phosphate -> D-ribulose-5-phosphate
Location: plastid stroma
Catalysed by: ribulose-phosphate 3-epimerase, D-ribulose-phosphate 3-epimerase activity (EC 5.1.3.1)
Where:
  ribulose-phosphate 3-epimerase = any of QL02p071808, RPE
Leads to: step 4

Step 4: Phosphoribulokinase
Equation: D-ribulose-5-phosphate + ATP -> D-ribulose-1,5-bisphosphate + ADP
Location: plastid stroma
Catalysed by: PRK, phosphoribulokinase activity (EC 2.7.1.19)
Where:
  D-ribulose-1,5-bisphosphate = D-ribose 1,5-bisphosphate
Leads to: step 5

Step 5: Ribulose-bisphosphate carboxylase
Equation: D-ribulose-1,5-bisphosphate + CO2 + H2O -> 3PG + H+
Location: plastid stroma
Catalysed by: LOC115975822, ribulose-bisphosphate carboxylase activity (EC 4.1.1.39)
Where:
  3PG = 3-phosphonato-D-glycerate(3-)
Leads to: step 6

Step 6: 1,3-bisphospho-D-glycerate + ADP <=> 3-phosphoglycerate + ATP
Equation: 3PG + ATP -> ADP + 1,3-Bisphospho-D-glycerate
Location: plastid stroma
Catalysed by: phosphoglycerate kinase, phosphoglycerate kinase activity (EC 2.7.2.3)
Where:
  1,3-Bisphospho-D-glycerate = 3-phosphonato-D-glyceroyl phosphate(4-)
  phosphoglycerate kinase = any of LOC115986530, Homologues of phosphoglycerate kinase (LOC_OS02G07260.1)
  Homologues of phosphoglycerate kinase (LOC_OS02G07260.1) = any of QL12p027502, LOC115967942, LOC115969526, LOC115986529
Follows, from another pathway: D-glyceraldehyde 3-phosphate + NAD+ + orthophosphate <=> 1,3-bisphospho-D-glycerate + NADH + H+ [cytosol]
Leads to: step 7

Step 7: Glyceraldehyde-3-phosphate dehydrogenase (NAD(P)) (phosphorylating)
Equation: 1,3-Bisphospho-D-glycerate + NAD(P)H -> D-glyceraldehyde-3-phosphate + NAD(P)+ + Pi
Location: plastid stroma
Catalysed by: Homologues of GAPA (LOC_OS04G38600.1), glyceraldehyde-3-phosphate dehydrogenase (phosphorylating, [NAD(P)+] ) activity (EC 1.2.1.59)
Where:
  NAD(P)H = any of NADH, NADPH
  NAD(P)+ = any of NAD+, NADP+
  Homologues of GAPA (LOC_OS04G38600.1) = any of LOC115976310, LOC115981991
Follows, from another pathway: 1,3-bisphospho-D-glycerate + ADP <=> 3-phosphoglycerate + ATP [cytosol]
Leads to: step 10, step 8, step 9, step 2

Step 8: D-glyceraldehyde 3-phosphate <=> dihydroxyacetone phosphate
Equation: D-glyceraldehyde-3-phosphate -> DHAP
Location: plastid stroma
Catalysed by: Triosephosphate isomerase, triose-phosphate isomerase activity (EC 5.3.1.1)
Where:
  DHAP = glycerone phosphate(2-)
  Triosephosphate isomerase = any of TIM, Homologues of Triosephosphate isomerase (LOC_Os01g62420)
  Homologues of Triosephosphate isomerase (LOC_Os01g62420) = any of TPI, LOC115986841
Follows, from another pathway: Fructose 1,6-bisphosphate <=> dihydroxyacetone phosphate + glyceraldehyde 3-phosphate [cytosol]
Leads to: step 9

Step 9: Fructose 1,6-bisphosphate <=> dihydroxyacetone phosphate + glyceraldehyde 3-phosphate
Equation: DHAP + D-glyceraldehyde-3-phosphate -> D-Fructose 1,6-bisphosphate
Location: plastid stroma
Catalysed by: fructose-bisphospate aldolase, fructose-bisphosphate aldolase activity (EC 4.1.2.13)
Where:
  fructose-bisphospate aldolase = any of QL10p030449, PDE345, LOC115954797, Homologues of fructose-bisphospate aldolase (LOC_OS01G67860.1)
  Homologues of fructose-bisphospate aldolase (LOC_OS01G67860.1) = any of QL07p040292, QL07p040410
Follows, from another pathway: D-glyceraldehyde 3-phosphate + NAD+ + orthophosphate <=> 1,3-bisphospho-D-glycerate + NADH + H+ [cytosol]
Leads to: step 1

Step 10: Transketolase
Equation: D-glyceraldehyde-3-phosphate + D-sedoheptulose-7-phosphate -> D-ribose-5-phosphate + D-xylulose-5-phosphate
Location: plastid stroma
Catalysed by: LOC115955210, transketolase activity (EC 2.2.1.1)
Where:
  D-sedoheptulose-7-phosphate = sedoheptulose 7-phosphate(2-)
  D-ribose-5-phosphate = aldehydo-D-ribose 5-phosphate
Leads to: step 3, step 11

Step 11: Ribose 5-phosphate epimerase
Equation: D-ribose-5-phosphate -> D-ribulose-5-phosphate
Location: plastid stroma
Catalysed by: Ribose-5-phosphate isomerase, ribose-5-phosphate isomerase activity (EC 5.3.1.6)
Where:
  Ribose-5-phosphate isomerase = any of QL05p065109, EMB3119, LOC115974092
Leads to: step 4

Genes (25): EMB3119, LOC115952862, LOC115954797, LOC115955210, LOC115967942, LOC115968968, LOC115969526, LOC115974092, LOC115975822, LOC115976310, LOC115981991, LOC115986529, LOC115986530, LOC115986841, PDE345, PRK, QL02p071808, QL05p065109, QL07p040292, QL07p040410, QL10p030449, QL12p027502, RPE, TIM, TPI

These steps make up the pathway: Calvin cycle
Plant Reactome R-QLO-1119519; GO: reductive pentose-phosphate cycle (GO:0019253)

Part of: Carbohydrate metabolism